Photosynthesis > photophosphorylation > linear electron flow > ferredoxin-NADP reductase (FNR) activity > FNR-regulatory protein (LIR1)
Solanum tuberosum, MapMan bin assignment (PLAZA 5.0)

Identifier: 1.1.5.2.3
Parent bin: Photosynthesis > photophosphorylation > linear electron flow > ferredoxin-NADP reductase (FNR) activity

Genes assigned to this bin (1):
- LOC102582347 (light-regulated protein)
